Lipoprotein biosynthesis (signal peptide cleavage) in Agathobacter ruminis

Class: Protein modification. Proteins placed by automatic annotation (unreviewed entries).

Other members. Genes: lspA (CSX02_02355, A0A2G3E611)
